Protein glycosylation in Mangrovihabitans endophyticus

Class: Protein modification. Proteins placed by automatic annotation (unreviewed entries).

Other members. Genes: GCM10012284_17390 (A0A8J3BW98)
